# Amino sugar and nucleotide sugar metabolism - Candidatus Enterococcus mangumiae DIV1094
KEGG pathway emd00520
Organism: Candidatus Enterococcus mangumiae DIV1094 (Prokaryotes > Bacteria > Bacilli > Lactobacillales)
Genes are placed on KEGG's reference pathway by orthology. The organism may not use every step.
Only part of this genome's gene assignments is listed here.
Class: Metabolism > Glycan biosynthesis and metabolism

Reactions
D-Glucose 1-phosphate <=> UDP-glucose. UTP + D-Glucose 1-phosphate <=> Diphosphate + UDP-glucose (R00289, EC 2.7.7.9). Catalysed by UTP--glucose-1-phosphate uridylyltransferase: DOK79_001918.
D-Mannose => D-Mannose 6-phosphate. Protein N(pi)-phospho-L-histidine + D-Mannose <=> Protein histidine + D-Mannose 6-phosphate (R02630, EC 2.7.1.191). Catalysed by mannose PTS system EIIC component: DOK79_000670.
